Pathway: Bacterial secretion system - Mycobacteroides salmoniphilum
KEGG pathway msal03070
Organism: Mycobacteroides salmoniphilum (Prokaryotes > Bacteria > Actinomycetota > Mycobacteroides)
The steps and any description are KEGG's general ones. This genome's genes are matched to them by orthology.
Class: Environmental Information Processing > Membrane transport

Gram-negative bacteria secrete a wide range of proteins whose functions include biogenesis of organelles, such as pilli and flagella, nutrient acquisition, virulence, and efflux of drugs and other toxins. Six distinct secretion systems have been shown to mediate protein export through the inner and outer membranes of Gram-negative bacteria. These pathways are highly conserved throughout the Gram-negative bacterial species. In Gram-positive bacteria, secreted proteins are commonly translocated across the single membrane by the Sec pathway or the two-arginine (Tat) pathway.

## Genes
  secD (DSM43276_02600): Protein translocase subunit SecD [K03072]
  secF (DSM43276_02599): Protein-export membrane protein SecF [K03074]
  secE (DSM43276_03690): Protein translocase subunit SecE [K03073]
  DSM43276_02474: preprotein translocase subunit SecG [K03075]
  secY (DSM43276_03579): Protein translocase subunit SecY [K03076]
  DSM43276_02601: preprotein translocase subunit YajC [K03210]
  yidC (DSM43276_04684): Membrane protein insertase YidC [K03217]
  secA_1 (DSM43276_02116): Protein translocase subunit SecA [K03070; EC 7.4.2.8]
  secA_2 (DSM43276_03378): Protein translocase subunit SecA [K03070; EC 7.4.2.8]
  ftsY (DSM43276_03032): Signal recognition particle receptor FtsY [K03110]
  ffh (DSM43276_03028): Signal recognition particle protein [K03106; EC 3.6.5.4]
  tatA (DSM43276_01900): Sec-independent protein translocase protein TatA [K03116]
  tatB (DSM43276_01226): Sec-independent protein translocase protein TatB [K03117]
  tatC (DSM43276_01901): Sec-independent protein translocase protein TatC [K03118]
